A KEGG organism pathway
Organism: Leuconostoc pseudomesenteroides (Prokaryotes > Bacteria > Bacilli > Leuconostoc)
Derived from the reference map by orthology, which does not show that the pathway is active here.

Reactions:
  1-Acyl-sn-glycerol 3-phosphate => Phosphatidate. Phosphatidate + CoA <=> 1-Acyl-sn-glycerol 3-phosphate + Acyl-CoA (R02241, EC 2.3.1.51). Catalysed by 1-acyl-sn-glycerol-3-phosphate acyltransferase: FGL85_06405.
  Acyl phosphate + sn-Glycerol 3-phosphate => 1-Acyl-sn-glycerol 3-phosphate. Acyl phosphate + sn-Glycerol 3-phosphate <=> 1-Acyl-sn-glycerol 3-phosphate + Orthophosphate (R12241, EC 2.3.1.275). Catalysed by acyl phosphate:glycerol-3-phosphate acyltransferase: plsY (FGL85_09250).
  1,2-Diacyl-sn-glycerol => Phosphatidate. ATP + 1,2-Diacyl-sn-glycerol <=> ADP + Phosphatidate (R02240, EC 2.7.1.107). Catalysed by diacylglycerol kinase (ATP): FGL85_10390.
  Diglucosyldiacylglycerol => Glycerophosphoglycoglycerolipid. Phosphatidylglycerol + Diglucosyldiacylglycerol <=> 1,2-Diacyl-sn-glycerol + Glycerophosphoglycoglycerolipid (R05081, EC 2.7.8.20). Catalysed by lipoteichoic acid synthase: FGL85_00040, FGL85_02515.
  Digalactosyl-diacylglycerol => 1,2-Diacyl-3-beta-D-galactosyl-sn-glycerol. Digalactosyl-diacylglycerol + H2O <=> 1,2-Diacyl-3-beta-D-galactosyl-sn-glycerol + D-Galactose (R04470, EC 3.2.1.22). Catalysed by alpha-galactosidase: FGL85_10065.
  1,2-Diacyl-sn-glycerol => 1,2-Diacyl-3-alpha-D-glucosyl-sn-glycerol. UDP-glucose + 1,2-Diacyl-sn-glycerol <=> UDP + 1,2-Diacyl-3-alpha-D-glucosyl-sn-glycerol (R10850, EC 2.4.1.337). Catalysed by 1,2-diacylglycerol 3-alpha-glucosyltransferase: FGL85_00060.
  1,2-Diacyl-3-alpha-D-glucosyl-sn-glycerol => alpha-Kojibiosyldiacylglycerol. UDP-glucose + 1,2-Diacyl-3-alpha-D-glucosyl-sn-glycerol <=> UDP + alpha-Kojibiosyldiacylglycerol (R05164, EC 2.4.1.208). Catalysed by 1,2-diacylglycerol-3-alpha-glucose alpha-1,2-glucosyltransferase: FGL85_00055.
  alpha-Kojibiosyldiacylglycerol => Glycerophosphoglycoglycerolipid. Phosphatidylglycerol + alpha-Kojibiosyldiacylglycerol <=> 1,2-Diacyl-sn-glycerol + Glycerophosphoglycoglycerolipid (R10849, EC 2.7.8.20). Catalysed by lipoteichoic acid synthase: FGL85_00040, FGL85_02515.
  Acyl-[acyl-carrier protein] => Acyl phosphate. Acyl-[acyl-carrier protein] + Orthophosphate <=> Acyl phosphate + Acyl-carrier protein (R12240, EC 2.3.1.274). Catalysed by phosphate acyltransferase: plsX (FGL85_05205).

This pathway is Glycerolipid metabolism - Leuconostoc pseudomesenteroides.
KEGG pathway lpse00561
Class: Metabolism > Lipid metabolism
